Organism: Chlamydomonas reinhardtii
Source: MapMan bin assignment (PLAZA 5.0)

Genes assigned to this bin (2):
- CHLRE_05g247050v5 (uncharacterized protein)
- CHLRE_13g570600v5 (uncharacterized protein)

MapMan bin: Nutrient uptake > metal homeostasis > copper > uptake transport > copper transporter (COPT)
Identifier: 25.4.3.2.1
Parent bin: Nutrient uptake > metal homeostasis > copper > uptake transport
